L-methionine biosynthesis via de novo pathway in Pseudomonas asplenii

Class: Amino-acid biosynthesis. Proteins placed by automatic annotation (unreviewed entries).

Sub-pathway: L-homoserine from L-aspartate
Step 1 of 3: aspartate kinase (EC 2.7.2.4). Genes: PF66_06286 (A0A0N0E136), SAMN05216598_2788 (A0A1H1V3M2)
  L-aspartate + ATP = 4-phospho-L-aspartate + ADP [RHEA:23776]
Step 2 of 3: aspartate-semialdehyde dehydrogenase (EC 1.2.1.11). Genes: asd (PF66_04482, A0A0M9GE09), asd (SAMN05216598_3560, A0A1H1WTG1)
  L-aspartate 4-semialdehyde + phosphate + NADP(+) = 4-phospho-L-aspartate + NADPH + H(+) [RHEA:24284]
Step 3 of 3: homoserine dehydrogenase (EC 1.1.1.3). Genes: PF66_00645 (A0A0M9GJM1), SAMN05216598_0298 (A0A1H6NLA4)
  L-homoserine + NAD(+) = L-aspartate 4-semialdehyde + NADH + H(+) [RHEA:15757]

Sub-pathway: O-succinyl-L-homoserine from L-homoserine
Step 1 of 1: homoserine O-succinyltransferase (EC 2.3.1.46). Genes: metXS (PF66_03913, A0A0N0VJF6), metXS (SAMN05216598_1877, A0A1H1T0H7)
  L-homoserine + succinyl-CoA = O-succinyl-L-homoserine + CoA [RHEA:22008]

Sub-pathway: L-homocysteine from O-succinyl-L-homoserine
Step 1 of 1. Genes: metZ (PF66_04472, A0A0M9GE05), metZ (SAMN05216598_3570, A0A1H1WU54)
  O-succinyl-L-homoserine + hydrogen sulfide = L-homocysteine + succinate [RHEA:27826]

Sub-pathway: L-methionine from L-homocysteine (MetE route)
Step 1 of 1: 5-methyltetrahydropteroyltriglutamate--homocysteine S-methyltransferase (EC 2.1.1.14). Genes: metE (PF66_05825, A0A0N0E1F0), metE (SAMN05216598_4965, A0A1H1ZB57)
  5-methyltetrahydropteroyltri-L-glutamate + L-homocysteine = tetrahydropteroyltri-L-glutamate + L-methionine [RHEA:21196]

Sub-pathway: L-methionine from L-homocysteine (MetH route)
Step 1 of 1: methionine synthase (EC 2.1.1.13). Genes: PF66_01409 (A0A0N0E4Y7), SAMN05216598_4448 (A0A1H1YIL2)
  (6S)-5-methyl-5,6,7,8-tetrahydrofolate + L-homocysteine = (6S)-5,6,7,8-tetrahydrofolate + L-methionine [RHEA:11172]
